Lipids in Vibrio panuliri CAIM 703
Subsystem of EMBL GEMs Vibrio panuliri CAIM 703, a genome-scale metabolic model of Vibrio panuliri CAIM 703. It holds 5 reactions and 1 gene.
The model file names no subsystems; reactions are grouped by the subsystem or pathway that their identifiers have in BiGG, VMH, KEGG or MetaCyc, so a group may be only a fragment of its pathway.

- Acetyl-CoA + Decanoyl CoA ⇌ 3-Oxododecanoyl-CoA + CoA in the cytosol. Acetyl CoA C acyltransferase  decanoyl CoA (EC 2.3.1.16), no gene assigned.
- Acetyl-CoA + Dodecanoyl CoA n C120CoA ⇌ 3-Oxotetradecanoyl-CoA + CoA in the cytosol. Acetyl CoA C acyltransferase  dodecanoyl CoA, no gene assigned.
- O2 + 2 2-Methylbutanoyl-CoA → 2 H2O + 2 Trans-2-Methylbut-2-enoyl-CoA in the cytosol. Acyl CoA dehydrogenase  2 methylbutnoyl CoA (EC 1.3.99.2), encoded by WP_075707295.1.
- NAD+ + Decanoyl CoA ⇌ Trans-Dec-2-enoyl-CoA + H+ + NADH in the cytosol. Acyl CoA dehydrogenase  decanoyl CoA (EC 1.1.1, 1.3.99.3), encoded by WP_075707295.1.
- NAD+ + Dodecanoyl CoA n C120CoA ⇌ H+ + NADH + Trans Dodec 2 enoyl CoA in the cytosol. Acyl CoA dehydrogenase  dodecanoyl CoA, encoded by WP_075707295.1.